Carbohydrate-active enzymes of one genome, by CAZy family (locus or protein name [GenBank protein]).
Glycoside Hydrolases (GH) in 23 proteins; GlycosylTransferases (GT) in 53 proteins; Carbohydrate Esterases (CE) in 5 proteins; Carbohydrate-Binding Modules (CBM) in 4 proteins

GH1 (1): K4F89_00965 [UWR57062.1]
GH3 (1): K4F89_17190 (NagZ) [UWR56732.1]
GH13 (1): K4F89_00940 [UWR57058.1]
GH16 (1): K4F89_18885 [UWR58809.1]
GH18+CE4+GT2 (1): K4F89_04260 [UWR57673.1]
GH23 (4): K4F89_13815 [UWR56100.1]; K4F89_15685 [UWR56452.1]; K4F89_02080 [UWR57266.1]; K4F89_09045 [UWR58563.1]
GH25 (1): K4F89_08535 [UWR58462.1]
GH36 (1): K4F89_01295 [UWR57120.1]
GH42 (1): K4F89_01325 [UWR57125.1]
GH102 (1): K4F89_05625 [UWR57926.1]
GH103 (5): K4F89_16505 [UWR56603.1]; K4F89_07400 [UWR58249.1]; K4F89_18515 [UWR58926.1]; K4F89_18575 [UWR58749.1]; K4F89_05010 [UWR57812.1]
GH108 (1): K4F89_14250 [UWR56182.1]
GH186 (1): K4F89_16600 [UWR56620.1]
GH188 (1): K4F89_16225 [UWR56549.1]
GHnc (2): K4F89_06615 [UWR58112.1]; K4F89_05380 [UWR58628.1]
GT1 (2): K4F89_03000 [UWR57442.1]; K4F89_02980 [UWR57439.1]
GT2 (15): K4F89_02515 [UWR57352.1]; K4F89_02465 [UWR57342.1]; K4F89_02625 [UWR57373.1]; K4F89_16605 (MdoH) [UWR56621.1]; K4F89_18875 [UWR58807.1]; K4F89_02470 [UWR57343.1]; K4F89_18870 [UWR58806.1]; K4F89_19210 [UWR58949.1]; K4F89_02490 [UWR57347.1]; K4F89_18850 [UWR58802.1]; K4F89_18845 [UWR58943.1]; K4F89_01840 [UWR58600.1]; K4F89_19240 [UWR58954.1]; K4F89_04010 [UWR57629.1]; K4F89_14505 [UWR56230.1]
GT4 (6): K4F89_02985 [UWR57440.1]; K4F89_19205 [UWR58948.1]; K4F89_02520 [UWR57353.1]; K4F89_02990 (fragment) [UWR58607.1]; K4F89_19300 [UWR58966.1]; K4F89_17695 [UWR56826.1]
GT11 (1): K4F89_06740 [UWR58135.1]
GT14 (2): K4F89_05260 [UWR57858.1]; K4F89_08760 [UWR58506.1]
GT19 (1): K4F89_15590 (LpxB) [UWR56433.1]
GT25 (1): K4F89_06765 [UWR58140.1]
GT26 (1): K4F89_02475 [UWR57344.1]
GT28 (1): K4F89_17980 [UWR56883.1]
GT30 (2): K4F89_06520 [UWR58094.1]; K4F89_17690 [UWR56825.1]
GT32+GTnc (1): K4F89_11975 [UWR55762.1]
GT41 (3): K4F89_14115 [UWR56155.1]; K4F89_15015 [UWR56325.1]; K4F89_07670 [UWR58300.1]
GT51 (4): K4F89_05180 (MtgA) [UWR57845.1]; K4F89_13125 [UWR55970.1]; K4F89_08825 [UWR58519.1]; K4F89_04550 (PbpC) [UWR57729.1]
GT107+GT107 (1): K4F89_00440 [UWR56963.1]
GT119 (2): K4F89_10215 (RodA) [UWR55441.1]; K4F89_17985 (FtsW) [UWR56884.1]
GTnc (8): K4F89_06000 [UWR57999.1]; K4F89_11215 [UWR55623.1]; K4F89_17310 [UWR56752.1]; K4F89_05265 [UWR57859.1]; K4F89_16870 [UWR56674.1]; K4F89_11970 [UWR55761.1]; K4F89_18075 [UWR58938.1]; K4F89_18840 [UWR58801.1]
CE4 (1): K4F89_02430 (PuuE) [UWR57335.1]
CE9 (2): K4F89_12605 [UWR55877.1]; K4F89_09540 (NagA) [UWR55312.1]
CE11 (1): K4F89_17935 (LpxC) [UWR56874.1]
CBM50 (3): K4F89_04810 [UWR57772.1]; K4F89_04815 [UWR57773.1]; K4F89_13605 [UWR56063.1]
CBM50+CBM50 (1): K4F89_17405 [UWR56770.1]

This is Phaeobacter inhibens M626.